Path2Models BMID000000141456: Toluene degradation
Organism: Aspergillus clavatus (strain ATCC 1007 / CBS 513.65 / DSM 816 / NCTC 3887 / NRRL 1)
1 reaction and 1 gene.
The model assigns no subsystems; reactions are grouped by the KEGG pathway of their KEGG reaction, so a group may be only a fragment of its pathway. Arrows are two-way because the pipeline did not curate directions.

1. R07663 (MNXR17448_i), EC 1.14.13.-
   dioxygen + toluene-4-sulfonate ⇌ sulfate + 4-methylphenol  (intracellular)
   Genes: ACLA_097380